Propanoate metabolism - Kocuria palustris
KEGG pathway kpl00640
Organism: Kocuria palustris (Prokaryotes > Bacteria > Actinomycetota > Kocuria)
The steps and any description are KEGG's general ones. This genome's genes are matched to them by orthology.
Class: Metabolism > Carbohydrate metabolism

[Reactions]
- Propanoyl-CoA <=> Propenoyl-CoA. Propanoyl-CoA + Oxygen <=> Propenoyl-CoA + Hydrogen peroxide (R12356, EC 1.3.3.6). Catalysed by acyl-CoA oxidase: KPaMU14_08900.
- Propenoyl-CoA <=> 3-Hydroxypropionyl-CoA. 3-Hydroxypropionyl-CoA <=> Propenoyl-CoA + H2O (R03045, EC 4.2.1.17). Catalysed by enoyl-CoA hydratase: KPaMU14_03155; 3-hydroxyacyl-CoA dehydrogenase / enoyl-CoA hydratase / 3-hydroxybutyryl-CoA epimerase: KPaMU14_03930.
- Propanoyl-CoA => (S)-Methylmalonyl-CoA. ATP + Propanoyl-CoA + HCO3- <=> ADP + Orthophosphate + (S)-Methylmalonyl-CoA (R01859, EC 6.4.1.3). Catalysed by acetyl-CoA/propionyl-CoA/long-chain acyl-CoA carboxylase, biotin carboxylase, biotin carboxyl carrier protein: KPaMU14_00160, KPaMU14_09005; propionyl-CoA/long-chain acyl-CoA carboxylase carboxyl transferase subunit: KPaMU14_08930.
- Oxaloacetate + Propanoyl-CoA <=> 2-Methylcitrate. 2-Methylcitrate + CoA <=> Propanoyl-CoA + Oxaloacetate + H2O (R00931, EC 2.3.3.5). Catalysed by 2-methylcitrate synthase: KPaMU14_07725.
- 2-Methylcitrate => (Z)-But-2-ene-1,2,3-tricarboxylate. 2-Methylcitrate <=> (Z)-But-2-ene-1,2,3-tricarboxylate + H2O (R04424, EC 4.2.1.79). Catalysed by 2-methylcitrate dehydratase: KPaMU14_07715.
- (2S,3R)-3-Hydroxybutane-1,2,3-tricarboxylate <=> Succinate. (2S,3R)-3-Hydroxybutane-1,2,3-tricarboxylate <=> Pyruvate + Succinate (R00409, EC 4.1.3.30). Catalysed by methylisocitrate lyase: KPaMU14_07720.
- Propanoyl-CoA <=> Propionyladenylate. Propionyladenylate + CoA <=> AMP + Propanoyl-CoA (R00926, EC 6.2.1.1, 6.2.1.17). Catalysed by acetyl-CoA synthetase: KPaMU14_01950, KPaMU14_05175, KPaMU14_10510; propionyl-CoA synthetase: prpE (KPaMU14_07705).
- Propionyladenylate <=> Propanoate. ATP + Propanoate <=> Diphosphate + Propionyladenylate (R01354, EC 6.2.1.1, 6.2.1.17). Catalysed by acetyl-CoA synthetase: KPaMU14_01950, KPaMU14_05175, KPaMU14_10510; propionyl-CoA synthetase: prpE.
- Propanoyl phosphate <=> Propanoyl-CoA. Propanoyl-CoA + Orthophosphate <=> Propanoyl phosphate + CoA (R00921, EC 2.3.1.8). Catalysed by phosphate acetyltransferase: KPaMU14_11710.
- Thiamin diphosphate + 2-Oxobutanoate => 2-(alpha-Hydroxypropyl)thiamine diphosphate. 2-Oxobutanoate + Thiamin diphosphate <=> 2-(alpha-Hydroxypropyl)thiamine diphosphate + CO2 (R10996, EC 1.2.4.4). Catalysed by 2-oxoisovalerate dehydrogenase E1 component subunit alpha: KPaMU14_10990; 2-oxoisovalerate dehydrogenase E1 component subunit beta: KPaMU14_10985.
- 2-(alpha-Hydroxypropyl)thiamine diphosphate + Enzyme N6-(lipoyl)lysine <=> Enzyme N6-(S-propyldihydrolipoyl)lysine + Thiamin diphosphate (R10997, EC 1.2.4.4). Catalysed by 2-oxoisovalerate dehydrogenase E1 component subunit alpha: KPaMU14_10990; 2-oxoisovalerate dehydrogenase E1 component subunit beta: KPaMU14_10985.
- Enzyme N6-(S-propyldihydrolipoyl)lysine => Enzyme N6-(dihydrolipoyl)lysine + Propanoyl-CoA. Propanoyl-CoA + Enzyme N6-(dihydrolipoyl)lysine <=> CoA + Enzyme N6-(S-propyldihydrolipoyl)lysine (R10998, EC 2.3.1.168). Catalysed by 2-oxoisovalerate dehydrogenase E2 component (dihydrolipoyl transacylase): KPaMU14_10980.
- Enzyme N6-(dihydrolipoyl)lysine => Enzyme N6-(lipoyl)lysine. Enzyme N6-(dihydrolipoyl)lysine + NAD+ <=> Enzyme N6-(lipoyl)lysine + NADH + H+ (R07618, EC 1.8.1.4). Catalysed by dihydrolipoyl dehydrogenase: KPaMU14_07100.
- Propanoate <=> Propanoyl phosphate. ATP + Propanoate <=> ADP + Propanoyl phosphate (R01353, EC 2.7.2.1). Catalysed by acetate kinase: KPaMU14_11715.
- beta-Alanine <=> 3-Oxopropanoate. beta-Alanine + 2-Oxoglutarate <=> 3-Oxopropanoate + L-Glutamate (R00908, EC 2.6.1.19). Catalysed by 4-aminobutyrate aminotransferase: KPaMU14_00665; 4-aminobutyrate aminotransferase / (S)-3-amino-2-methylpropionate transaminase / 5-aminovalerate transaminase: KPaMU14_03985.
- Acetyl-CoA => Malonyl-CoA. ATP + Acetyl-CoA + HCO3- <=> ADP + Orthophosphate + Malonyl-CoA (R00742, EC 6.4.1.2). Catalysed by acetyl-CoA/propionyl-CoA/long-chain acyl-CoA carboxylase, biotin carboxylase, biotin carboxyl carrier protein: KPaMU14_00160, KPaMU14_09005.
- Succinate <=> Succinyl-CoA. ATP + Succinate + CoA <=> ADP + Orthophosphate + Succinyl-CoA (R00405, EC 6.2.1.5). Catalysed by succinyl-CoA synthetase alpha subunit: KPaMU14_02440; succinyl-CoA synthetase beta subunit: KPaMU14_02435.
- 2-Hydroxybutanoic acid <=> 2-Oxobutanoate. 2-Hydroxybutanoic acid + NAD+ <=> 2-Oxobutanoate + NADH + H+ (R01000, EC 1.1.1.27). Catalysed by L-lactate dehydrogenase: KPaMU14_12135.

[Modules complete in this genome]
- Methylcitrate cycle (M00982)
